EPH-Ephrin signaling

Organism: Drosophila melanogaster
Source: Reactome R-DME-2682334; GO: ephrin receptor signaling pathway (GO:0048013)

Inferred computationally, by protein orthology, from the curated human pathway; names of forms and residue numbers follow that pathway's proteins.

Parent pathway: Axon guidance
Sub-pathways:
- EPH-ephrin mediated repulsion of cells
- EPHA-mediated growth cone collapse
- Ephrin signaling
- EPHB-mediated forward signaling

PMID: 22120527, 12496762, 17143272, 17299456, 18281458, 15223333, 14699416, 11136979

Steps in order:

1. EPHBs bind EFNBs
Ephrin(28-346) + EPHB4 -> EPHBs:EFNBs
Takes place in: plasma membrane
Where:
  EPHBs:EFNBs = complex of Ephrin(28-346), EPHB4
PMID: 12495863, 11780069, 17928214
Followed by: step 3

2. EPHAs bind EFNAs
Ephrin(19-182) + EPHAs -> EPHAs:EFNAs
Takes place in: plasma membrane
Where:
  EPHAs = any of EPHA2, EPHA1
  EPHAs:EFNAs = complex of Ephrin(19-182), EPHAs
PMID: 12495863, 19525919, 11780069, 17928214
Followed by: step 3

3. EPH:EFN dimers tetramerise
2 EPHAs:EFNAs,EPHBs:EFNBs -> EPH-EFN dimers
Takes place in: plasma membrane
Where:
  EPHAs:EFNAs,EPHBs:EFNBs = any of EPHAs:EFNAs, EPHBs:EFNBs
  EPH-EFN dimers = any of EPHA:EFNA dimers, EPHB:EFNB dimers
  EPHA:EFNA dimers = complex of 2 EPHAs:EFNAs
  EPHB:EFNB dimers = complex of 2 EPHBs:EFNBs
PMID: 12495863, 11780069
Followed by: step 4

4. EPH:EFN tetramers oligomerise
3 EPHAs:EFNAs,EPHBs:EFNBs + EPH-EFN dimers -> EPH-ephrin oligomers
Takes place in: plasma membrane
Where:
  EPH-ephrin oligomers = any of EPHA:EFNA oligomers, EPHB:EFNB oligomers
PMID: 17322526, 9499402, 7973638
Followed by: step 5

5. EPH receptors autophosphorylate
2 ATP [cytosol] + EPH-ephrin oligomers [plasma membrane] -> 2 ADP [cytosol] + p-EPH:ephrin oligomers [plasma membrane]
Enzyme or catalyst: EPH-ephrin oligomers [plasma membrane], protein tyrosine kinase activity (EC 2.7.10.2)
Where:
  p-EPH:ephrin oligomers = any of p-EPHA:EFNA oligomers, p-EPHB:EFNB oligomers
PMID: 9233798, 10848605, 8622893
Leads on, in another pathway, to: EPHB2 binds KALRN (in EPHB-mediated forward signaling); p-EPHB phosphorylates SDC2 (in EPHB-mediated forward signaling)

Participating genes (sub-pathways included) (46): AP-1-2beta, AP-2alpha, AP-2mu, AP-2sigma, Act5C, Arp2, Arp3, Arpc1, Arpc2, Arpc3A, Arpc4, Arpc5, CG31342, Cdc42, Chc, Clc, Dap160, Eph, Ephrin, Exn, Git, Mmp1, Mmp2, Nct, Nmdar1, Nmdar2, Pak, Pak3, Prm, Psn, Q9VPU1, Rac1, Ras85D, Rho1, Rok, RtGEF, Sdc, Vav, aph-1, cyst, pen-2, shi, sif, sqh, trio, vap